Cellular respiration > oxidative phosphorylation > ATP synthase complex > membrane MF0 subcomplex > subunit d
Triticum aestivum, MapMan bin assignment (PLAZA 5.0)

Identifier: 2.4.6.1.4
Parent bin: Cellular respiration > oxidative phosphorylation > ATP synthase complex > membrane MF0 subcomplex

Genes assigned to this bin (3):
- LOC123045392 (ATP synthase subunit d, mitochondrial)
- LOC123053231 (ATP synthase subunit d, mitochondrial)
- LOC123189142 (ATP synthase subunit d, mitochondrial)
